Ubiquinone biosynthesis in Candidatus Eisenbacteria bacterium

Genome GCA_020349905.1 (Other_Bacteria); 2 of 9 orthologous groups present.

- UbiA, 4-hydroxybenzoate polyprenyltransferase (COG0382; EC 2.5.1.39): JSW03_01415 (UCF78954.1, 298 aa), JSW03_08510 (UCF78140.1, 308 aa), JSW03_10805 (UCF78549.1, 302 aa)
- UbiG, 2-polyprenyl-6-hydroxyphenol methylase (COG2227; EC 2.1.1.222): JSW03_01935 (UCF79044.1, 251 aa), JSW03_06380 (UCF77736.1, 241 aa), JSW03_10450 (UCF78485.1, 344 aa)
Not found in this genome: UbiC (COG3161), UbiD (COG0043), UbiX (COG0163), UbiH (COG0654), AarF (COG0661), COQ7 (COG2941), COQ4 (COG5031)
